Bacterial chemotaxis - Haloplanus aerogenes
KEGG pathway haer02030
Organism: Haloplanus aerogenes (Prokaryotes > Archaea > Methanobacteriota > Haloplanus)
The steps and any description are KEGG's general ones. This genome's genes are matched to them by orthology.
Class: Cellular Processes > Cell motility

Chemotaxis is the process by which cells sense chemical gradients in their environment and then move towards more favorable conditions. In chemotaxis, events at the receptors control autophosphorylation of the CheA histidine kinase, and the phosphohistidine is the substrate for the response regulator CheY, which catalyzes the transfer of the phosphoryl group to a conserved aspartate. The resulting CheY-P can interact with the switch mechanism in the motor. This interaction causes a change in behavior, such as in direction or speed of rotation of flagella.

Interactions and regulation (reference wiring, genes placed by orthology)
Key: -> activation, -| inhibition, => induced expression, =| repressed expression, --- binding, -+- dissociation, ..> indirect effect, -/- lost interaction, ... state change.
DU502_07975 [cheA] -> DU502_07905 [cheY]; DU502_07980 [cheB] (phosphorylation)
DU502_07980 [cheB] -> DU502_07100 [mcp] group (DU502_07100 [mcp], DU502_03500 [mcp], DU502_00225 [mcp], DU502_00280 [mcp], DU502_00685 [mcp], DU502_01575 [mcp], DU502_02090 [mcp], DU502_11025 [mcp], DU502_17410 [mcp], DU502_14245 [mcp]) (demethylation, inhibition)
DU502_07100 [mcp] group -> the complex of DU502_07865 [cheW]/DU502_07985 [cheW] + DU502_07975 [cheA]
DU502_07905 [cheY] -+- DU502_07910 [cheC]
DU502_07910 [cheC] --- DU502_07915 [cheD]
DU502_07915 [cheD] -> DU502_07100 [mcp] group
DU502_07970 [cheR] -> DU502_07100 [mcp] group (methylation, inhibition)

Genes
DU502_07100: methyl-accepting chemotaxis protein [K03406]
DU502_03500: methyl-accepting chemotaxis protein [K03406]
DU502_00225: methyl-accepting chemotaxis protein [K03406]
DU502_00280: PAS domain-containing protein [K03406]
DU502_00685: methyl-accepting chemotaxis protein [K03406]
DU502_01575: PAS domain-containing protein [K03406]
DU502_02090: methyl-accepting chemotaxis protein [K03406]
DU502_11025: HAMP domain-containing protein [K03406]
DU502_17410: methyl-accepting chemotaxis protein [K03406]
DU502_14245: PAS domain-containing protein [K03406]
DU502_07975: chemotaxis protein CheA [K03407; EC 2.7.13.3]
DU502_07865: purine-binding chemotaxis protein CheW [K03408]
DU502_07985: chemotaxis protein CheW [K03408]
DU502_07905: response regulator [K03413]
DU502_07910: chemotaxis protein CheA [K03410]
DU502_07980: chemotaxis response regulator protein-glutamate methylesterase [K03412; EC 3.1.1.61, 3.5.1.44]
DU502_07915: chemotaxis protein CheD [K03411; EC 3.5.1.44]
DU502_07970: protein-glutamate O-methyltransferase CheR [K00575; EC 2.1.1.80]

Compounds on the reference map, across all species
L-Aspartate; Dipeptide; D-Ribose; D-Galactose; Maltose; Serine
